A KEGG organism pathway
Organism: Bemisia tabaci (sweet potato whitefly) (Eukaryotes > Animals > Insects > other Insecta)
Derived from the reference map by orthology, which does not show that the pathway is active here.

Reactions
  2-Oxo-3-hydroxy-4-phosphobutanoate <=> O-Phospho-4-hydroxy-L-threonine. O-Phospho-4-hydroxy-L-threonine + 2-Oxoglutarate <=> 2-Oxo-3-hydroxy-4-phosphobutanoate + L-Glutamate (R05085, EC 2.6.1.52). Catalysed by phosphoserine aminotransferase: 109037574.
  Pyridoxine phosphate => Pyridoxal phosphate. Pyridoxine phosphate + Oxygen <=> Hydrogen peroxide + Pyridoxal phosphate (R00278, EC 1.4.3.5). Catalysed by pyridoxamine 5'-phosphate oxidase: 109034248, 109035537, 109043247.
  Pyridoxal => Pyridoxal phosphate. ATP + Pyridoxal <=> ADP + Pyridoxal phosphate (R00174, EC 2.7.1.35). Catalysed by pyridoxine kinase: 109032715.
  Pyridoxal phosphate => Pyridoxal. Pyridoxal phosphate + H2O <=> Pyridoxal + Orthophosphate (R00173, EC 3.1.3.74). Catalysed by pyridoxal phosphate phosphatase PHOSPHO2: 109034019.
  Pyridoxine <=> Pyridoxal. Pyridoxine + Oxygen <=> Pyridoxal + Hydrogen peroxide (R01711, EC 1.4.3.5). Catalysed by pyridoxamine 5'-phosphate oxidase: 109034248, 109035537, 109043247.
  Pyridoxine => Pyridoxine phosphate. ATP + Pyridoxine <=> ADP + Pyridoxine phosphate (R01909, EC 2.7.1.35). Catalysed by pyridoxine kinase: 109032715.
  Pyridoxine phosphate => Pyridoxine. Pyridoxine + Orthophosphate <=> Pyridoxine phosphate + H2O (R01911, EC 3.1.3.74). Catalysed by pyridoxal phosphate phosphatase PHOSPHO2: 109034019.
  Pyridoxamine phosphate => Pyridoxal phosphate. Pyridoxamine phosphate + H2O + Oxygen <=> Pyridoxal phosphate + Ammonia + Hydrogen peroxide (R00277, EC 1.4.3.5). Catalysed by pyridoxamine 5'-phosphate oxidase: 109034248, 109035537, 109043247.
  Pyridoxamine <=> Pyridoxal. Pyridoxamine + H2O + Oxygen <=> Pyridoxal + Ammonia + Hydrogen peroxide (R01710, EC 1.4.3.5). Catalysed by pyridoxamine 5'-phosphate oxidase: 109034248, 109035537, 109043247.
  Pyridoxamine => Pyridoxamine phosphate. ATP + Pyridoxamine <=> ADP + Pyridoxamine phosphate (R02493, EC 2.7.1.35). Catalysed by pyridoxine kinase: 109032715.
  Pyridoxamine phosphate => Pyridoxamine. Pyridoxamine + Orthophosphate <=> Pyridoxamine phosphate + H2O (R02494, EC 3.1.3.74). Catalysed by pyridoxal phosphate phosphatase PHOSPHO2: 109034019.

This pathway is Vitamin B6 metabolism - Bemisia tabaci (sweet potato whitefly).
KEGG pathway btab00750
Class: Metabolism > Metabolism of cofactors and vitamins
